Pentose phosphate pathway in Paraburkholderia polaris

Class: Carbohydrate degradation. Proteins placed by automatic annotation (unreviewed entries).

Sub-pathway: D-ribose 5-phosphate from D-ribulose 5-phosphate (non-oxidative stage)
Step 1 of 1: ribose-5-phosphate isomerase (EC 5.3.1.6). Genes: rpiA (HHL24_16735, A0A848IDY1)
  aldehydo-D-ribose 5-phosphate = D-ribulose 5-phosphate [RHEA:14657]

Sub-pathway: D-glyceraldehyde 3-phosphate and beta-D-fructose 6-phosphate from D-ribose 5-phosphate and D-xylulose 5-phosphate (non-oxidative stage)
Step 2 of 3: transaldolase (EC 2.2.1.2). Genes: tal (HHL24_17320, A0A848IE93)
  D-sedoheptulose 7-phosphate + D-glyceraldehyde 3-phosphate = D-erythrose 4-phosphate + beta-D-fructose 6-phosphate [RHEA:17053]

Sub-pathway: D-ribulose 5-phosphate from D-glucose 6-phosphate (oxidative stage)
Step 1 of 3: glucose-6-phosphate dehydrogenase (NADP(+)) (EC 1.1.1.49); glucose-6-phosphate dehydrogenase [NAD(P)(+)] (EC 1.1.1.363). Genes: zwf (HHL24_15750, A0A848ICS5), zwf (HHL24_25640, A0A848IGJ5), zwf (HHL24_18385, A0A848IJ55)
  D-glucose 6-phosphate + NADP(+) = 6-phospho-D-glucono-1,5-lactone + NADPH + H(+) [RHEA:15841]
Step 2 of 3: 6-phosphogluconolactonase (EC 3.1.1.31). Genes: pgl (HHL24_25645, A0A848IJM9)
  6-phospho-D-glucono-1,5-lactone + H2O = 6-phospho-D-gluconate + H(+) [RHEA:12556]
Step 3 of 3: phosphogluconate dehydrogenase (NADP(+)-dependent, decarboxylating) (EC 1.1.1.44). Genes: gndA (HHL24_13265, A0A848IGY3)
  6-phospho-D-gluconate + NADP(+) = D-ribulose 5-phosphate + CO2 + NADPH [RHEA:10116]

Not placed at a step:
Other members. Genes: gnd (HHL24_21730, A0A848IL59)
